Organism: Polaribacter MED152, genome GCF_000152945.2 (Bacteroidota); 2 of 3 orthologous groups of one pathway present.

- LipA, Lipoate synthase (COG0320; EC 2.8.1.8): MED152_RS03805 (WP_015480539.1, 289 aa)
- LipB, Lipoate-protein ligase B (COG0321; EC 2.3.1.181): MED152_RS05965 (WP_015480958.1, 234 aa)
Not found in this genome: LplA (COG0095)

Pathway or system: Lipoate biosynthesis.
